L-arabinose degradation via L-ribulose in Umezawaea tangerina

Class: Carbohydrate degradation. Proteins placed by automatic annotation (unreviewed entries).

Sub-pathway: D-xylulose 5-phosphate from L-arabinose (bacterial route)
Step 1 of 3: L-arabinose isomerase (EC 5.3.1.4). Genes: araA (CLV43_106108, A0A2T0T415)
  beta-L-arabinopyranose = L-ribulose [RHEA:14821]
Step 2 of 3: ribulokinase (EC 2.7.1.16). Genes: araB (CLV43_106110, A0A2T0T3W7)
  L-ribulose + ATP = L-ribulose 5-phosphate + ADP + H(+) [RHEA:22072]
  D-ribulose + ATP = D-ribulose 5-phosphate + ADP + H(+) [RHEA:17601]
